676788968 targets (part 3 of 4)
Sisymbrium irio, PlantRegMap

Method: promoter scan with the factor's binding motif, no further support

Genes with the motif in their promoter, continued:
676747514 676747516 676747546 676747554 676747558 676747562 676747576 676747578 676747580 676747582 676747584 676747594 676747598 676747606 676747610 676747624 676747632 676747666 676747670 676747686 676747696 676747700 676747704 676747710 676747718
676747724 676747726 676747728 676747734 676747796 676747800 676747808 676747818 676747824 676747826 676747842 676747844 676747846 676747886 676747934 676747936 676747942 676747952 676747972 676747996 676748004 676748008 676748012 676748024 676748032
676748042 676748080 676748082 676748098 676748100 676748104 676748112 676748122 676748126 676748128 676748130 676748136 676748140 676748142 676748146 676748150 676748152 676748154 676748160 676748162 676748168 676748178 676748182 676748184 676748194
676748198 676748200 676748210 676748216 676748222 676748224 676748246 676748258 676748260 676748262 676748270 676748276 676748298 676748300 676748302 676748306 676748308 676748314 676748330 676748346 676748354 676748356 676748370 676748372 676748374
676748378 676748380 676748386 676748404 676748426 676748428 676748444 676748454 676748456 676748468 676748494 676748506 676748508 676748514 676748518 676748520 676748530 676748532 676748536 676748538 676748540 676748548 676748550 676748554 676748556
676748564 676748566 676748576 676748580 676748588 676748594 676748606 676748610 676748618 676748648 676748684 676748760 676748762 676748764 676748770 676748772 676748778 676748782 676748788 676748792 676748800 676748816 676748824 676748828 676748842
676748850 676748852 676748854 676748860 676748880 676748884 676748888 676748892 676748908 676748932 676748940 676748954 676748960 676748964 676748968 676748988 676749028 676749048 676749050 676749062 676749064 676749070 676749082 676749084 676749086
676749090 676749110 676749114 676749118 676749120 676749122 676749126 676749134 676749140 676749142 676749146 676749158 676749166 676749168 676749170 676749172 676749186 676749190 676749196 676749212 676749218 676749224 676749232 676749236 676749248
676749250 676749256 676749258 676749264 676749270 676749272 676749276 676749278 676749280 676749282 676749288 676749306 676749316 676749322 676749324 676749344 676749356 676749364 676749366 676749368 676749390 676749394 676749396 676749400 676749402
676749414 676749420 676749422 676749428 676749434 676749436 676749444 676749446 676749452 676749458 676749462 676749468 676749474 676749476 676749478 676749486 676749488 676749502 676749524 676749528 676749536 676749538 676749546 676749548 676749550
676749552 676749564 676749566 676749572 676749588 676749602 676749614 676749616 676749626 676749630 676749634 676749638 676749640 676749642 676749658 676749660 676749672 676749674 676749686 676749694 676749696 676749698 676749724 676749742 676749744
676749750 676749754 676749768 676749774 676749794 676749810 676749820 676749822 676749832 676749836 676749838 676749842 676749846 676749848 676749856 676749862 676749870 676749872 676749880 676749884 676749890 676749894 676749898 676749914 676749918
676749928 676749930 676749940 676749946 676749950 676749984 676749992 676750006 676750010 676750014 676750016 676750018 676750026 676750030 676750032 676750034 676750042 676750044 676750058 676750068 676750076 676750080 676750082 676750090 676750094
676750100 676750104 676750106 676750114 676750128 676750130 676750134 676750142 676750162 676750170 676750188 676750190 676750192 676750236 676750262 676750280 676750302 676750304 676750318 676750322 676750328 676750330 676750334 676750338 676750340
676750362 676750384 676750396 676750428 676750446 676750458 676750460 676750466 676750468 676750470 676750472 676750478 676750486 676750498 676750526 676750564 676750566 676750572 676750578 676750598 676750600 676750610 676750616 676750618 676750626
676750628 676750634 676750636 676750646 676750650 676750664 676750676 676750678 676750688 676750696 676750700 676750704 676750706 676750716 676750720 676750726 676750746 676750764 676750768 676750776 676750778 676750804 676750806 676750810 676750822
676750830 676750848 676750870 676750884 676750894 676750916 676750964 676750970 676750972 676750986 676750998 676751000 676751002 676751006 676751008 676751046 676751050 676751052 676751060 676751064 676751090 676751092 676751094 676751104 676751112
676751116 676751122 676751124 676751128 676751134 676751144 676751166 676751170 676751172 676751178 676751200 676751206 676751220 676751228 676751230 676751234 676751254 676751264 676751270 676751276 676751284 676751286 676751288 676751296 676751312
676751314 676751338 676751340 676751344 676751348 676751356 676751372 676751380 676751406 676751410 676751412 676751416 676751426 676751428 676751434 676751452 676751454 676751460 676751462 676751464 676751466 676751468 676751470 676751492 676751494
676751498 676751504 676751516 676751522 676751528 676751530 676751532 676751542 676751552 676751556 676751562 676751566 676751574 676751576 676751588 676751598 676751602 676751608 676751616 676751618 676751624 676751632 676751636 676751638 676751646
676751660 676751668 676751672 676751676 676751684 676751690 676751692 676751698 676751702 676751710 676751716 676751720 676751722 676751738 676751742 676751744 676751754 676751768 676751770 676751776 676751780 676751784 676751790 676751824 676751830
676751832 676751834 676751842 676751844 676751846 676751864 676751896 676751898 676751906 676751916 676751924 676751928 676751938 676751940 676751944 676751946 676751952 676751966 676751976 676751986 676751990 676751992 676751996 676752008 676752010
676752020 676752024 676752032 676752038 676752044 676752046 676752048 676752054 676752056 676752062 676752064 676752068 676752076 676752078 676752082 676752084 676752086 676752094 676752108 676752112 676752120 676752130 676752132 676752136 676752144
676752148 676752150 676752152 676752154 676752156 676752158 676752176 676752186 676752190 676752194 676752196 676752198 676752200 676752204 676752214 676752218 676752228 676752234 676752244 676752250 676752252 676752254 676752272 676752274 676752288
676752298 676752300 676752310 676752314 676752316 676752326 676752340 676752350 676752352 676752358 676752366 676752368 676752370 676752376 676752380 676752382 676752386 676752406 676752426 676752430 676752432 676752442 676752446 676752448 676752468
676752470 676752502 676752504 676752512 676752514 676752516 676752518 676752530 676752542 676752552 676752558 676752562 676752566 676752568 676752570 676752590 676752608 676752616 676752618 676752662 676752672 676752674 676752684 676752686 676752688
676752694 676752702 676752704 676752718 676752724 676752726 676752736 676752738 676752742 676752746 676752752 676752758 676752762 676752768 676752772 676752778 676752798 676752804 676752812 676752818 676752820 676752832 676752838 676752844 676752846
676752852 676752854 676752864 676752870 676752874 676752882 676752888 676752890 676752896 676752904 676752906 676752910 676752916 676752922 676752924 676752926 676752928 676752930 676752932 676752934 676752944 676752948 676752950 676752962 676752966
676752970 676752990 676752994 676752998 676753000 676753016 676753018 676753020 676753024 676753054 676753078 676753086 676753096 676753100 676753102 676753104 676753116 676753128 676753132 676753134 676753140 676753142 676753144 676753152 676753178
676753190 676753200 676753208 676753214 676753216 676753218 676753220 676753234 676753236 676753240 676753244 676753246 676753252 676753260 676753266 676753268 676753270 676753272 676753274 676753276 676753278 676753286 676753308 676753310 676753316
676753330 676753334 676753336 676753338 676753366 676753386 676753390 676753422 676753426 676753448 676753450 676753462 676753470 676753482 676753490 676753492 676753500 676753502 676753520 676753522 676753528 676753532 676753534 676753536 676753540
676753544 676753556 676753562 676753564 676753566 676753572 676753574 676753588 676753592 676753594 676753604 676753614 676753622 676753624 676753630 676753642 676753660 676753662 676753672 676753678 676753682 676753688 676753698 676753702 676753706
676753708 676753714 676753722 676753728 676753730 676753738 676753744 676753746 676753748 676753752 676753754 676753756 676753788 676753798 676753804 676753828 676753838 676753850 676753852 676753862 676753868 676753896 676753902 676753906 676753908
676753914 676753922 676753924 676753940 676753960 676753968 676753978 676753988 676753994 676754000 676754004 676754006 676754010 676754016 676754026 676754028 676754036 676754040 676754042 676754058 676754064 676754068 676754076 676754078 676754080
676754082 676754084 676754092 676754114 676754118 676754124 676754138 676754142 676754144 676754146 676754150 676754152 676754158 676754160 676754164 676754172 676754174 676754180 676754184 676754190 676754234 676754238 676754258 676754260 676754264
676754270 676754276 676754278 676754280 676754282 676754288 676754290 676754294 676754302 676754316 676754332 676754348 676754350 676754356 676754360 676754362 676754364 676754374 676754378 676754386 676754392 676754404 676754416 676754432 676754438
676754440 676754442 676754458 676754468 676754474 676754480 676754482 676754484 676754494 676754516 676754518 676754522 676754524 676754526 676754534 676754538 676754552 676754556 676754558 676754562 676754566 676754576 676754584 676754586 676754588
676754592 676754596 676754600 676754602 676754604 676754614 676754638 676754644 676754658 676754664 676754666 676754670 676754678 676754680 676754682 676754684 676754694 676754698 676754700 676754732 676754778 676754782 676754784 676754786 676754788
676754790 676754796 676754798 676754804 676754808 676754818 676754822 676754830 676754832 676754842 676754844 676754846 676754848 676754850 676754858 676754862 676754876 676754884 676754888 676754890 676754894 676754900 676754910 676754914 676754920
676754926 676754938 676754942 676754944 676754946 676754950 676754956 676754958 676754970 676754994 676755002 676755004 676755016 676755018 676755024 676755028 676755034 676755036 676755048 676755050 676755062 676755070 676755090 676755094 676755116
676755140 676755148 676755166 676755178 676755186 676755198 676755200 676755206 676755208 676755222 676755228 676755236 676755246 676755250 676755252 676755258 676755260 676755262 676755264 676755266 676755274 676755280 676755284 676755296 676755300
676755302 676755306 676755310 676755322 676755360 676755362 676755364 676755366 676755372 676755376 676755386 676755406 676755420 676755436 676755440 676755442 676755446 676755450 676755456 676755458 676755460 676755466 676755470 676755474 676755480
676755482 676755486 676755504 676755508 676755512 676755514 676755516 676755518 676755524 676755530 676755532 676755534 676755548 676755550 676755554 676755556 676755558 676755560 676755564 676755566 676755572 676755580 676755586 676755588 676755598
676755600 676755612 676755620 676755622 676755624 676755648 676755680 676755682 676755686 676755704 676755706 676755710 676755716 676755728 676755736 676755738 676755740 676755742 676755750 676755756 676755758 676755760 676755780 676755782 676755800
676755808 676755810 676755826 676755836 676755838 676755840 676755842 676755844 676755858 676755872 676755878 676755880 676755886 676755892 676755896 676755906 676755912 676755914 676755918 676755928 676755930 676755936 676755938 676755942 676755944
676755962 676755966 676755968 676755970 676755982 676755994 676756012 676756028 676756050 676756078 676756082 676756084 676756094 676756096 676756102 676756106 676756108 676756120 676756122 676756128 676756144 676756152 676756154 676756170 676756176
676756182 676756186 676756192 676756212 676756224 676756230 676756234 676756238 676756242 676756262 676756268 676756272 676756278 676756282 676756284 676756286 676756288 676756290 676756294 676756298 676756312 676756322 676756334 676756336 676756338
676756340 676756344 676756358 676756380 676756390 676756392 676756394 676756396 676756418 676756420 676756430 676756432 676756436 676756440 676756456 676756464 676756472 676756488 676756492 676756494 676756506 676756512 676756514 676756518 676756522
676756532 676756540 676756542 676756544 676756546 676756552 676756558 676756574 676756584 676756606 676756624 676756638 676756662 676756680 676756706 676756710 676756712 676756722 676756726 676756736 676756738 676756750 676756774 676756776 676756784
676756786 676756798 676756818 676756820 676756822 676756826 676756834 676756842 676756860 676756870 676756884 676756886 676756900 676756908 676756912 676756920 676756950 676756970 676756972 676756974 676756980 676757002 676757006 676757008 676757014
676757030 676757038 676757042 676757046 676757052 676757058 676757064 676757076 676757078 676757086 676757088 676757092 676757110 676757130 676757140 676757142 676757144 676757156 676757168 676757184 676757188 676757190 676757192 676757204 676757206
676757252 676757254 676757272 676757280 676757282 676757288 676757296 676757300 676757306 676757312 676757314 676757316 676757320 676757326 676757332 676757344 676757354 676757360 676757374 676757376 676757378 676757386 676757390 676757418 676757422
676757424 676757428 676757432 676757444 676757454 676757462 676757464 676757466 676757478 676757492 676757494 676757496 676757498 676757516 676757522 676757524 676757538 676757546 676757550 676757552 676757574 676757578 676757580 676757592 676757602
676757612 676757634 676757638 676757650 676757662 676757670 676757672 676757674 676757680 676757698 676757722 676757730 676757734 676757752 676757756 676757778 676757788 676757792 676757804 676757808 676757812 676757846 676757854 676757856 676757860
676757878 676757884 676757900 676757906 676757918 676757920 676757956 676757978 676758002 676758004 676758016 676758022 676758034 676758040 676758046 676758090 676758100 676758110 676758112 676758120 676758122 676758124 676758126 676758128 676758132
676758142 676758154 676758158 676758160 676758162 676758164 676758168 676758170 676758172 676758180 676758186 676758188 676758190 676758194 676758200 676758206 676758214 676758216 676758222 676758224 676758240 676758250 676758252 676758262 676758284
676758296 676758300 676758310 676758314 676758316 676758322 676758324 676758340 676758350 676758354 676758358 676758360 676758374 676758384 676758386 676758388 676758392 676758394 676758402 676758404 676758412 676758426 676758428 676758430 676758436
676758458 676758464 676758474 676758484 676758490 676758498 676758500 676758502 676758506 676758508 676758512 676758514 676758538 676758542 676758548 676758554 676758556 676758558 676758584 676758600 676758602 676758618 676758626 676758636 676758658
676758666 676758668 676758670 676758674 676758678 676758682 676758686 676758688 676758694 676758696 676758716 676758720 676758724 676758736 676758738 676758742 676758760 676758784 676758788 676758796 676758816 676758832 676758834 676758862 676758878
676758884 676758892 676758898 676758912 676758914 676758916 676758942 676758950 676758962 676758974 676758976 676758982 676759010 676759026 676759034 676759040 676759046 676759050 676759052 676759056 676759060 676759070 676759072 676759074 676759076
676759082 676759086 676759112 676759114 676759116 676759124 676759128 676759132 676759134 676759138 676759142 676759146 676759152 676759156 676759166 676759168 676759174 676759176 676759182 676759188 676759190 676759196 676759198 676759210 676759214
676759220 676759226 676759230 676759250 676759256 676759260 676759262 676759264 676759268 676759280 676759300 676759304 676759322 676759324 676759344 676759358 676759370 676759372 676759380 676759388 676759400 676759404 676759412 676759416 676759418
676759422 676759424 676759430 676759434 676759448 676759452 676759454 676759456 676759468 676759470 676759478 676759484 676759492 676759494 676759500 676759508 676759510 676759518 676759526 676759528 676759530 676759550 676759552 676759554 676759556
676759558 676759568 676759572 676759576 676759582 676759584 676759592 676759596 676759602 676759604 676759606 676759608 676759612 676759618 676759620 676759624 676759634 676759638 676759642 676759644 676759646 676759650 676759658 676759662 676759664
676759666 676759680 676759700 676759708 676759710 676759720 676759722 676759724 676759730 676759738 676759742 676759744 676759748 676759756 676759766 676759768 676759770 676759788 676759792 676759796 676759798 676759810 676759812 676759822 676759824
676759828 676759838 676759868 676759870 676759902 676759904 676759920 676759926 676759932 676759950 676759962 676759968 676759970 676759982 676760000 676760010 676760012 676760014 676760020 676760024 676760026 676760028 676760034 676760036 676760046
676760048 676760070 676760080 676760098 676760106 676760126 676760152 676760156 676760162 676760168 676760184 676760188 676760192 676760196 676760198 676760200 676760204 676760206 676760214 676760216 676760220 676760228 676760240 676760252 676760254
676760260 676760262 676760264 676760268 676760276 676760278 676760280 676760282 676760296 676760300 676760304 676760326 676760328 676760332 676760334 676760336 676760340 676760358 676760364 676760366 676760370 676760374 676760384 676760388 676760402
676760412 676760426 676760428 676760430 676760436 676760458 676760478 676760480 676760498 676760510 676760512 676760514 676760522 676760530 676760534 676760542 676760554 676760556 676760560 676760562 676760564 676760566 676760568 676760570 676760574
676760576 676760584 676760594 676760604 676760608 676760614 676760618 676760620 676760634 676760638 676760644 676760648 676760652 676760662 676760672 676760686 676760688 676760696 676760700 676760702 676760704 676760712 676760718 676760720 676760724
676760736 676760746 676760752 676760754 676760758 676760766 676760802 676760810 676760816 676760826 676760830 676760834 676760838 676760840 676760842 676760844 676760846 676760848 676760858 676760860 676760864 676760866 676760874 676760876 676760896
676760898 676760902 676760904 676760906 676760910 676760914 676760924 676760928 676760930 676760964 676760978 676760982 676760996 676761032 676761036 676761046 676761048 676761054 676761058 676761090 676761106 676761128 676761136 676761150 676761152
676761180 676761196 676761206 676761214 676761216 676761218 676761224 676761228 676761232 676761238 676761258 676761262 676761274 676761282 676761292 676761300 676761312 676761320 676761324 676761328 676761332 676761334 676761340 676761344 676761346
676761352 676761354 676761362 676761368 676761370 676761392 676761396 676761410 676761418 676761422 676761426 676761430 676761466 676761468 676761476 676761480 676761484 676761488 676761500 676761508 676761512 676761516 676761518 676761532 676761536
676761538 676761546 676761552 676761556 676761564 676761566 676761578 676761588 676761596 676761598 676761612 676761618 676761646 676761648 676761650 676761662 676761666 676761676 676761694 676761696 676761708 676761716 676761748 676761778 676761782
676761796 676761816 676761840 676761848 676761856 676761876 676761890 676761894 676761902 676761908 676761910 676761928 676761948 676761962 676761964 676761984 676761992 676762006 676762008 676762014 676762020 676762030 676762050 676762052 676762060
676762068 676762080 676762094 676762140 676762142 676762148 676762150 676762160 676762184 676762188 676762196 676762202 676762234 676762238 676762244 676762248 676762256 676762262 676762268 676762270 676762276 676762296 676762304 676762312 676762316
676762318 676762320 676762330 676762344 676762364 676762366 676762384 676762422 676762440 676762450 676762456 676762462 676762466 676762472 676762482 676762488 676762490 676762512 676762518 676762524 676762546 676762554 676762556 676762558 676762564
676762574 676762584 676762588 676762600 676762608 676762610 676762612 676762630 676762634 676762644 676762646 676762650 676762682 676762684 676762688 676762696 676762708 676762716 676762718 676762722 676762726 676762748 676762752 676762766 676762774
676762780 676762800 676762802 676762808 676762810 676762820 676762824 676762826 676762830 676762850 676762868 676762876 676762892 676762894 676762896 676762898 676762908 676762930 676762932 676762938 676762956 676762968 676762980 676762998 676763008
676763024 676763036 676763038 676763040 676763042 676763044 676763046 676763050 676763058 676763064 676763066 676763068 676763070 676763080 676763082 676763084 676763086 676763092 676763098 676763102 676763110 676763118 676763122 676763144 676763158
676763190 676763200 676763208 676763210 676763232 676763248 676763260 676763276 676763288 676763290 676763292 676763298 676763300 676763306 676763308 676763318 676763328 676763332 676763340 676763348 676763362 676763384 676763394 676763410 676763430
676763432 676763442 676763446 676763466 676763470 676763472 676763504 676763512 676763514 676763518 676763522 676763524 676763528 676763540 676763542 676763544 676763546 676763564 676763566 676763568 676763572 676763580 676763620 676763622 676763626
676763628 676763630 676763634 676763636 676763638 676763652 676763658 676763666 676763686 676763690 676763700 676763704 676763722 676763724 676763726 676763728 676763734 676763754 676763788 676763790 676763802 676763804 676763816 676763824 676763826
676763828 676763836 676763854 676763862 676763872 676763874 676763886 676763900 676763910 676763918 676763926 676763942 676763944 676763974 676763976 676763978 676763980 676763986 676763994 676764016 676764024 676764026 676764030 676764044 676764050
676764110 676764118 676764124 676764128 676764130 676764134 676764160 676764182 676764184 676764204 676764256 676764272 676764278 676764280 676764288 676764292 676764310 676764312 676764318 676764326 676764338 676764344 676764350 676764352 676764382
676764392 676764402 676764418 676764424 676764430 676764434 676764454 676764462 676764476 676764478 676764492 676764496 676764498 676764502 676764524 676764540 676764546 676764550 676764570 676764588 676764602 676764604 676764610 676764632 676764648
676764668 676764672 676764686 676764694 676764720 676764726 676764728 676764750 676764752 676764764 676764768 676764770 676764778 676764790 676764794 676764796 676764808 676764810 676764812 676764822 676764826 676764842 676764848 676764860 676764878
676764886 676764892 676764894 676764900 676764904 676764910 676764918 676764920 676764932 676764934 676764938 676764942 676764946 676764948 676764956 676764968 676764976 676764984 676764986 676765000 676765008 676765010 676765018 676765024 676765034
676765036 676765046 676765048 676765058 676765070 676765080 676765082 676765084 676765094 676765110 676765112 676765114 676765118 676765120 676765122 676765128 676765130 676765132 676765154 676765172 676765182 676765184 676765186 676765192 676765194
676765198 676765200 676765214 676765224 676765236 676765238 676765282 676765284 676765302 676765318 676765320 676765322 676765328 676765336 676765342 676765352 676765358 676765364 676765372 676765376 676765378 676765382 676765388 676765400 676765420
676765436 676765438 676765440 676765448 676765450 676765454 676765458 676765464 676765466 676765474 676765476 676765482 676765486 676765488 676765502 676765526 676765530 676765534 676765536 676765550 676765558 676765560 676765564 676765588 676765594
676765610 676765616 676765626 676765644 676765652 676765660 676765668 676765704 676765720 676765724 676765728 676765738 676765744 676765756 676765764 676765770 676765784 676765788 676765796 676765798 676765820 676765828 676765830 676765834 676765836
676765846 676765852 676765862 676765866 676765874 676765882 676765884 676765888 676765892 676765896 676765898 676765908 676765910 676765914 676765928 676765934 676765942 676765966 676765978 676765980 676765984 676765992 676765998 676766000 676766004
676766018 676766022 676766026 676766036 676766040 676766048 676766052 676766074 676766076 676766080 676766084 676766092 676766094 676766104 676766114 676766136 676766138 676766142 676766150 676766158 676766166 676766172 676766174 676766182 676766184
676766186 676766192 676766196 676766216 676766218 676766220 676766224 676766236 676766252 676766256 676766258 676766260 676766268 676766270 676766278 676766296 676766300 676766302 676766304 676766310 676766314 676766328 676766334 676766352 676766356
676766362 676766368 676766370 676766372 676766382 676766394 676766396 676766402 676766406 676766428 676766430 676766436 676766442 676766444 676766450 676766460 676766468 676766472 676766478 676766480 676766488 676766498 676766508 676766510 676766516
676766522 676766526 676766532 676766548 676766556 676766560 676766572 676766578 676766596 676766598 676766604 676766620 676766622 676766632 676766638 676766640 676766652 676766656 676766660 676766662 676766666 676766684 676766698 676766702 676766704
676766706 676766714 676766718 676766720 676766726 676766732 676766754 676766758 676766760 676766780 676766782 676766788 676766792 676766806 676766828 676766844 676766852 676766862 676766900 676766906 676766908 676766910 676766918 676766924 676766944
676766950 676766952 676766954 676766956 676766974 676766978 676767034 676767036 676767038 676767040 676767060 676767082 676767084 676767106 676767108 676767110 676767130 676767136 676767142 676767144 676767156 676767182 676767188 676767194 676767202
676767208 676767210 676767222 676767224 676767230 676767242 676767262 676767270 676767272 676767302 676767306 676767308 676767310 676767324 676767328 676767334 676767338 676767340 676767342 676767346 676767368 676767372 676767402 676767424 676767428
676767432 676767434 676767454 676767468 676767482 676767494 676767508 676767516 676767534 676767560 676767566 676767568 676767580 676767588 676767590 676767602 676767624 676767638 676767648 676767652 676767658 676767666 676767668 676767678 676767686
676767696 676767698 676767720 676767726 676767728 676767730 676767746 676767750 676767760 676767794 676767824 676767826 676767830 676767834 676767854 676767872 676767880 676767896 676767938 676767972 676767990 676767992 676768028 676768034 676768048
676768052 676768054 676768070 676768074 676768086 676768088 676768094 676768118 676768124 676768126 676768132 676768136 676768158 676768160 676768162 676768174 676768190 676768192 676768212 676768214 676768216 676768244 676768250 676768258 676768260
676768266 676768278 676768292 676768322 676768324 676768352 676768360 676768366 676768368 676768390 676768414 676768428 676768436 676768446 676768458 676768502 676768504 676768506 676768508 676768510 676768514 676768522 676768538 676768582 676768586
676768588 676768594 676768598 676768622 676768640 676768660 676768666 676768678 676768688 676768696 676768698 676768712 676768744 676768746 676768748 676768768 676768780 676768792 676768802 676768808 676768812 676768818 676768830 676768832 676768848
676768858 676768868 676768890 676768912 676768914 676768930 676768932 676768954 676768986 676769000 676769008 676769018 676769020 676769026 676769042 676769052 676769054 676769058 676769070 676769104 676769108 676769110 676769112 676769116 676769120
676769130 676769156 676769158 676769160 676769164 676769168 676769184 676769216 676769238 676769240 676769250 676769304 676769316 676769320 676769332 676769336 676769338 676769340 676769342 676769348 676769350 676769354 676769366 676769370 676769388
676769394 676769416 676769422 676769424 676769438 676769448 676769452 676769454 676769462 676769464 676769470 676769478 676769482 676769498 676769502 676769512 676769522 676769526 676769530 676769532 676769534 676769538 676769540 676769542 676769574
676769580 676769604 676769624 676769630 676769632 676769664 676769674 676769686 676769714 676769724 676769738 676769740 676769742 676769764 676769768 676769782 676769784 676769802 676769806 676769812 676769820 676769832 676769840 676769898 676769906
676769922 676769948 676769994 676770002 676770020 676770082 676770090 676770106 676770122 676770134 676770136 676770150 676770164 676770188 676770194 676770196 676770208 676770214 676770216 676770218 676770240 676770268 676770282 676770296 676770300
676770312 676770314 676770322 676770326 676770334 676770338 676770352 676770364 676770376 676770384 676770388 676770398 676770402 676770410 676770412 676770420 676770422 676770438 676770440 676770448 676770456 676770474 676770480 676770498 676770516
676770546 676770548 676770550 676770574 676770598 676770626 676770628 676770632 676770640 676770644 676770648 676770702 676770712 676770758 676770762 676770810 676770814 676770826 676770838 676770840 676770846 676770856 676770858 676770860 676770894
676770898 676770914 676770918 676770928 676770946 676770972 676770996 676771030 676771034 676771062 676771064 676771066 676771070 676771072 676771074 676771078 676771080 676771090 676771096 676771100 676771110 676771114 676771132 676771142 676771148
